Purine nucleoside salvage in Mycolicibacterium anyangense

Class: Purine metabolism. Proteins placed by automatic annotation (unreviewed entries).

Member: purine-nucleoside phosphorylase (EC 2.4.2.1). Genes: punA (MANY_51990, A0A6N4WJ07)
  a purine 2'-deoxy-D-ribonucleoside + phosphate = a purine nucleobase + 2-deoxy-alpha-D-ribose 1-phosphate [RHEA:36431]
